A KEGG organism pathway
Organism: Actinidia eriantha (wild kiwifruit) (Eukaryotes > Plants > Eudicots > Actinidiaceae)
Derived from the reference map by orthology, which does not show that the pathway is active here.

[Reactions]
  Dopamine => 3,4-Dihydroxyphenylacetaldehyde. Dopamine + H2O + Oxygen <=> 3,4-Dihydroxyphenylacetaldehyde + Ammonia + Hydrogen peroxide (R04300, EC 1.4.3.21). Catalysed by primary-amine oxidase: 130753452, 130753454, 130754258, 130761219, 130762796, 130763605, 130771948, 130772548, 130779824, 130781678, 130793921.
  L-Tyrosine => 3,4-Dihydroxy-L-phenylalanine. Oxygen + 2 L-Tyrosine <=> 2 3,4-Dihydroxy-L-phenylalanine (R00031, EC 1.10.3.1). Catalysed by polyphenol oxidase: 130784003.
  3,4-Dihydroxy-L-phenylalanine => Dopamine. 3,4-Dihydroxy-L-phenylalanine <=> Dopamine + CO2 (R02080, EC 4.1.1.28). Catalysed by aromatic-L-amino-acid/L-tryptophan decarboxylase: 130750947, 130752079, AAS (130762224), 130774220, 130774279.
  L-Tyrosine => 3-(4-Hydroxyphenyl)pyruvate. L-Tyrosine + 2-Oxoglutarate <=> 3-(4-Hydroxyphenyl)pyruvate + L-Glutamate (R00734, EC 2.6.1.1, 2.6.1.5). Catalysed by aspartate aminotransferase, chloroplastic: 130757153, 130765960; tyrosine aminotransferase: 130751012, 130751420, 130761651, TAT7 (130763007), 130773880, 130790158, 130790620; aspartate aminotransferase, cytoplasmic: 130757285, 130765917; aspartate aminotransferase, mitochondrial: 130764691, 130773622, ASP1 (130789344); bifunctional aspartate aminotransferase and glutamate/aspartate-prephenate aminotransferase: 130784834, AAT (130785629), 130785639.
  L-Tyrosine => Tyramine. L-Tyrosine <=> Tyramine + CO2 (R00736, EC 4.1.1.28). Catalysed by aromatic-L-amino-acid/L-tryptophan decarboxylase: 130750947, 130752079, AAS, 130774220, 130774279.

The pathway described above: Isoquinoline alkaloid biosynthesis - Actinidia eriantha (wild kiwifruit)
KEGG pathway aew00950
Class: Metabolism > Biosynthesis of other secondary metabolites
